Selenocompound metabolism - Sphingobium fuliginis KK22
KEGG pathway sbar00450
Organism: Sphingobium fuliginis KK22 (Prokaryotes > Bacteria > Alphaproteobacteria > Sphingobium)
Derived from the reference map by orthology, which does not show that the pathway is active here.
Class: Metabolism > Metabolism of other amino acids

## Reactions
- L-Selenocysteine => L-Alanine + Hydrogen selenide. L-Selenocysteine + Reduced acceptor <=> Hydrogen selenide + L-Alanine + Acceptor (R03599, EC 4.4.1.16). Catalysed by cysteine desulfurase / selenocysteine lyase: H5V43_14680.
- Selenate => Adenylyl selenate. ATP + Selenate <=> Diphosphate + Adenylyl selenate (R04929, EC 2.7.7.4). Catalysed by bifunctional enzyme CysN/CysC: cysN (H5V43_16770); sulfate adenylyltransferase subunit 2: cysD (H5V43_16775).
- L-Selenocystathionine => Selenohomocysteine. L-Selenocystathionine + H2O <=> Selenohomocysteine + Ammonia + Pyruvate (R04941, EC 4.4.1.13). Catalysed by cysteine-S-conjugate beta-lyase: metC (H5V43_15675).
- Selenohomocysteine => L-Selenomethionine. Selenohomocysteine + 5-Methyltetrahydropteroyltri-L-glutamate <=> L-Selenomethionine + Tetrahydropteroyltri-L-glutamate (R09365, EC 2.1.1.13). Catalysed by 5-methyltetrahydrofolate--homocysteine methyltransferase: H5V43_10635, metH (H5V43_10640).
- L-Selenomethionine => Methaneselenol. L-Selenomethionine + H2O <=> Methaneselenol + Ammonia + 2-Oxobutanoate (R04770, EC 4.4.1.11). Catalysed by methionine-gamma-lyase: H5V43_13500.
- L-Selenomethionine => Selenomethionyl-tRNA(Met). ATP + L-Selenomethionine + tRNA(Met) <=> AMP + Diphosphate + Selenomethionyl-tRNA(Met) (R04773, EC 6.1.1.10). Catalysed by methionyl-tRNA synthetase: H5V43_05640.
- Selenite => Hydrogen selenide. Hydrogen selenide + 3 NADP+ + 3 H2O <=> Selenite + 3 NADPH + 5 H+ (R03596, EC 1.8.1.9). Catalysed by thioredoxin reductase (NADPH): trxB (H5V43_02475), trxB (H5V43_16885), H5V43_19375.
- Methylselenic acid => Methaneselenol. 2 NADPH + 2 H+ + Methylselenic acid <=> 2 NADP+ + 2 H2O + Methaneselenol (R09372, EC 1.8.1.9). Catalysed by thioredoxin reductase (NADPH): trxB, H5V43_19375.
